Pathway: Acarbose and validamycin biosynthesis - Flavobacterium enshiense
KEGG pathway feh00525
Organism: Flavobacterium enshiense (Prokaryotes > Bacteria > Bacteroidota > Flavobacterium)
Genes are placed on KEGG's reference pathway by orthology. The organism may not use every step.
Class: Metabolism > Biosynthesis of other secondary metabolites

## Reactions
* D-Glucose 1-phosphate => dTDP-glucose. dTTP + D-Glucose 1-phosphate <=> Diphosphate + dTDP-glucose (R02328, EC 2.7.7.24). Catalysed by glucose-1-phosphate thymidylyltransferase: rfbA (LZF87_03310), LZF87_03525.
* dTDP-glucose => dTDP-4-oxo-6-deoxy-D-glucose. dTDP-glucose <=> dTDP-4-oxo-6-deoxy-D-glucose + H2O (R06513, EC 4.2.1.46). Catalysed by dTDP-glucose 4,6-dehydratase: rfbB (LZF87_03305), LZF87_03375.

## Compounds on the reference map, across all species
D-Glucose 1-phosphate; dTDP-glucose; dTDP-4-amino-4,6-dideoxy-D-glucose; Acarbose; dTDP-4-oxo-6-deoxy-D-glucose; Validamycin A; 2-epi-5-epi-Valiolone; 2-epi-5-epi-Valiolone 7-phosphate; 5-epi-Valiolone 7-phosphate; 5-epi-Valiolone; 2-Keto-5-epi-valiolone; Valienone; Valienone 7-phosphate; Salbostatin; Cetoniacytone A; Validoxylamine A; alpha-D-Sedoheptulopyranose 7-phosphate; Acarbose 7IV-phosphate; 5-epi-Valiolol 7-phosphate; 1-epi-Valienol 7-phosphate; 1,7-Diphospho-1-epi-valienol; NDP-1-epi-valienol 7-phosphate; dTDP-acarviose-7-phosphate; 1-epi-Valienol 1-phosphate; NDP-1-epi-valienol; Salbostatin 6'-phosphate; Validamine 7-phosphate; Validone 7-phosphate; Validoxylamine A 7'-phosphate; 2-Amino-5-epi-valiolone; 2-Aminovalienone; Cetoniacytone B; Validamycin B; Valienol 1-phosphate; GDP-valienol; Valienol 7-phosphate

## Related pathways
* Pentose phosphate pathway; Amino sugar and nucleotide sugar metabolism
